Gut microbiome atlas model msp_1094: Glycerophospholipid metabolism
Organism: unclassified Christensenellaceae-Catabacteriaceae (metagenomic species pangenome msp_1094)
9 reactions.
The model file names no subsystems; reactions are grouped by the subsystem or pathway that their identifiers have in BiGG, VMH, KEGG or MetaCyc, so a group may be only a fragment of its pathway.

1. sn-Glycero-3-phosphocholine glycerophosphohydrolase (rxn00758), EC 3.1.4.2, 3.1.4.46
   H2O + Glycerophosphocholine => Glycerol-3-phosphate + Choline  (cytosol)

2. sn-Glycerol-3-phosphate:(acceptor) 2-oxidoreductase (rxn00616), EC 1.1.99.5
   FAD + Glycerol-3-phosphate <=> Glycerone-phosphate + FADH2  (cytosol)

3. sn-Glycerol-3-phosphate:NAD+ 2-oxidoreductase (rxn00611), EC 1.1.1.8, 1.1.1.94, 1.1.1.261
   NADH + H+ + Glycerone-phosphate => NAD + Glycerol-3-phosphate  (cytosol)

4. sn-Glycerol-3-phosphate:NADP+ 2-oxidoreductase (rxn00612), EC 1.1.1.261, 1.1.1.94
   NADPH + H+ + Glycerone-phosphate => NADP + Glycerol-3-phosphate  (cytosol)

5. sn-Glycero-3-phosphoethanolamine glycerophosphohydrolase (rxn01073), EC 3.1.4.2, 3.1.4.46
   H2O + Glycerophosphoethanolamine => Glycerol-3-phosphate + Aminoethanol  (cytosol)

6. rxn06081, EC 2.7.8.-
   CDP-diacylglycerol + Phosphatidylglycerol => CMP + Cardiolipin  (cytosol)

7. cardiolipin synthase (rxn07267), EC 2.7.8.-
   2 Phosphatidylglycerol <=> Glycerol + Cardiolipin  (cytosol)

8. Phsophatidyl-L-serine carboxy-lyase (rxn06090), EC 4.1.1.65
   H+ + ps_BS => CO2 + Phosphatidylethanolamine  (cytosol)

9. rxn06233, EC 1.1.1.101
   NADPH + H+ + Acylglycerone phosphate => NADP + 1-Acyl-sn-glycerol 3-phosphate  (cytosol)